# Glycine, serine and threonine metabolism - Vespa velutina (Asian hornet)
KEGG pathway vve00260
Organism: Vespa velutina (Asian hornet) (Eukaryotes > Animals > Insects > Hymenoptera)
Genes are placed on KEGG's reference pathway by orthology. The organism may not use every step.
Class: Metabolism > Amino acid metabolism

Serine is derived from 3-phospho-D-glycerate, an intermediate of glycolysis, and glycine is derived from serine. Threonine is an essential amino acid, which animals cannot synthesize. In bacteria and plants, threonine is derived from aspartate.

Serine biosynthesis, glycerate-3P => serine (module M00020, complete in this genome):
Step 1: 3-Phospho-D-glycerate <=> 3-Phosphonooxypyruvate. 3-Phospho-D-glycerate + NAD+ <=> 3-Phosphonooxypyruvate + NADH + H+ (R01513, EC 1.1.1.95). Catalysed by D-3-phosphoglycerate dehydrogenase / 2-oxoglutarate reductase: 124954732.
Step 2: 3-Phosphonooxypyruvate <=> O-Phospho-L-serine. O-Phospho-L-serine + 2-Oxoglutarate <=> 3-Phosphonooxypyruvate + L-Glutamate (R04173, EC 2.6.1.52). Catalysed by phosphoserine aminotransferase: 124946363.
Step 3: O-Phospho-L-serine => L-Serine. O-Phospho-L-serine + H2O <=> L-Serine + Orthophosphate (R00582, EC 3.1.3.3). Catalysed by phosphoserine phosphatase: aay (124952523).

Glycine cleavage system (module M00621, complete in this genome):
Step 1: Glycine + Lipoylprotein <=> [Protein]-S8-aminomethyldihydrolipoyllysine + CO2 (R03425, EC 1.4.4.2). Catalysed by glycine cleavage system P protein (glycine dehydrogenase): 124954368.
Step 2: [Protein]-S8-aminomethyldihydrolipoyllysine + Tetrahydrofolate <=> Dihydrolipoylprotein + 5,10-Methylenetetrahydrofolate + Ammonia (R04125, EC 2.1.2.10). Catalysed by glycine cleavage system T protein (aminomethyltransferase): 124951055.
Step 3: Dihydrolipoylprotein => Lipoylprotein. Dihydrolipoylprotein + NAD+ <=> Lipoylprotein + NADH + H+ (R03815, EC 1.8.1.4). Catalysed by dihydrolipoyl dehydrogenase: 124956242.
Step 4: From the substrate of step 2: Glycine + Tetrahydrofolate => Ammonia + 5,10-Methylenetetrahydrofolate. Glycine + Tetrahydrofolate + NAD+ <=> 5,10-Methylenetetrahydrofolate + Ammonia + CO2 + NADH + H+ (R01221, EC 1.4.1.27). Catalysed by glycine cleavage system P protein (glycine dehydrogenase): 124954368; dihydrolipoyl dehydrogenase: 124956242; glycine cleavage system T protein (aminomethyltransferase): 124951055; glycine cleavage system H protein: ppl (124953777).

Cysteine biosynthesis, homocysteine + serine => cysteine (module M00338, complete in this genome):
Step 1: L-Serine + L-Homocysteine => L-Cystathionine. L-Serine + L-Homocysteine <=> L-Cystathionine + H2O (R01290, EC 4.2.1.22). Catalysed by cystathionine beta-synthase: Cbs (124946714).
Step 2: L-Cystathionine <=> L-Cysteine. L-Cystathionine + H2O <=> L-Cysteine + Ammonia + 2-Oxobutanoate (R01001, EC 4.4.1.1). Catalysed by cystathionine gamma-lyase: Cth (124948187).

Further reactions:
  Glycine <=> L-Serine. 5,10-Methylenetetrahydrofolate + Glycine + H2O <=> Tetrahydrofolate + L-Serine (R00945, EC 2.1.2.1). Catalysed by glycine hydroxymethyltransferase: Shmt (124948628).
  Sarcosine => Glycine. Sarcosine + Tetrahydrofolate + Electron-transferring flavoprotein <=> Glycine + 5,10-Methylenetetrahydrofolate + Reduced electron-transferring flavoprotein (R00611, EC 1.5.8.3). Catalysed by sarcosine dehydrogenase: 124946579.
  Betaine aldehyde => Betaine. Betaine aldehyde + NAD+ + H2O <=> Betaine + NADH + 2 H+ (R02565, EC 1.2.1.8). Catalysed by aldehyde dehydrogenase family 7 member A1: Aldh7A1 (124952123).
  Betaine aldehyde => Betaine. Betaine aldehyde + NADP+ + H2O <=> Betaine + NADPH + 2 H+ (R02566, EC 1.2.1.8). Catalysed by aldehyde dehydrogenase family 7 member A1: Aldh7A1.
  L-Threonine <=> Glycine. L-Threonine <=> Glycine + Acetaldehyde (R00751, EC 4.1.2.48). Catalysed by threonine aldolase: 124946542.
  Glycine => Glyoxylate. Glycine + H2O + Oxygen <=> Glyoxylate + Ammonia + Hydrogen peroxide (R00366, EC 1.4.3.3). Catalysed by D-amino-acid oxidase: Daao2 (124956057).
  Glycine <=> Sarcosine. S-Adenosyl-L-methionine + Glycine <=> S-Adenosyl-L-homocysteine + Sarcosine (R00367, EC 2.1.1.20). Catalysed by glycine N-methyltransferase: Gnmt (124951566).
  Glycine <=> L-2-Amino-3-oxobutanoic acid. Acetyl-CoA + Glycine <=> CoA + L-2-Amino-3-oxobutanoic acid (R00371, EC 2.3.1.29). Catalysed by glycine C-acetyltransferase: Gcat (124957953).
  Glycine <=> Glyoxylate. Glycine + 2-Oxoglutarate <=> Glyoxylate + L-Glutamate (R00372, EC 2.6.1.44). Catalysed by alanine-glyoxylate transaminase / (R)-3-amino-2-methylpropionate-pyruvate transaminase: 124952467; alanine-glyoxylate transaminase / serine-glyoxylate transaminase / serine-pyruvate transaminase: Agxt (124957395).
  Glycine => 5-Aminolevulinate. Succinyl-CoA + Glycine <=> 5-Aminolevulinate + CoA + CO2 (R00830, EC 2.3.1.37). Catalysed by 5-aminolevulinate synthase: Alas (124949386).
  Glycine <=> L-Allothreonine. L-Allothreonine <=> Glycine + Acetaldehyde (R06171, EC 4.1.2.48). Catalysed by threonine aldolase: 124946542.
  L-Threonine => L-2-Amino-3-oxobutanoic acid. L-Threonine + NAD+ <=> L-2-Amino-3-oxobutanoic acid + NADH + H+ (R01465, EC 1.1.1.103). Catalysed by threonine 3-dehydrogenase: Tdh (124951232).
  L-Serine <=> Hydroxypyruvate. L-Serine + Pyruvate <=> Hydroxypyruvate + L-Alanine (R00585, EC 2.6.1.51). Catalysed by alanine-glyoxylate transaminase / serine-glyoxylate transaminase / serine-pyruvate transaminase: Agxt.
  L-Serine <=> Glycine. L-Serine + Glyoxylate <=> Hydroxypyruvate + Glycine (R00588, EC 2.6.1.45). Catalysed by alanine-glyoxylate transaminase / serine-glyoxylate transaminase / serine-pyruvate transaminase: Agxt.
  L-Serine => L-Cysteine. L-Serine + Hydrogen sulfide <=> L-Cysteine + H2O (R00891, EC 4.2.1.22). Catalysed by cystathionine beta-synthase: Cbs.
  D-Glycerate <=> Hydroxypyruvate. D-Glycerate + NAD+ <=> Hydroxypyruvate + NADH + H+ (R01388, EC 1.1.1.81). Catalysed by glyoxylate/hydroxypyruvate reductase: 124951646, 124948774.
  D-Glycerate <=> Hydroxypyruvate. D-Glycerate + NADP+ <=> Hydroxypyruvate + NADPH + H+ (R01392, EC 1.1.1.79, 1.1.1.81). Catalysed by glyoxylate/hydroxypyruvate reductase: 124951646, 124948774.
  D-Glycerate => 2-Phospho-D-glycerate. D-Glycerate + ATP <=> 2-Phospho-D-glycerate + ADP (R08572, EC 2.7.1.165). Catalysed by glycerate 2-kinase: 124954868, 124950587.
  2-Phospho-D-glycerate <=> 3-Phospho-D-glycerate (R01518, EC 5.4.2.11). Catalysed by 2,3-bisphosphoglycerate-dependent phosphoglycerate mutase: Pglym78 (124955585).

Modules complete in this genome:
  Serine biosynthesis, glycerate-3P => serine (M00020)
  Cysteine biosynthesis, homocysteine + serine => cysteine (M00338)
  Glycine cleavage system (M00621)
